MapMan bin: Protein modification > targeting peptide maturation > endomembrane system > gamma secretase complex > component PEN2
Species: Solanum tuberosum
Database: MapMan bin assignment (PLAZA 5.0)
Identifier: 18.11.1.5.3
Parent bin: Protein modification > targeting peptide maturation > endomembrane system > gamma secretase complex

Genes assigned to this bin (1):
- LOC102597383 (probable gamma-secretase subunit PEN-2)
